A KEGG organism pathway
Organism: Clinocottus analis (woolly sculpin) (Eukaryotes > Animals > Fishes > other Teleostei)
Genes are placed on KEGG's reference pathway by orthology. The organism may not use every step.

Interactions and regulation (reference wiring, genes placed by orthology):
The complex of igf1rb/igf1ra + ins activates si:ch73-335l21.1/si:ch211-284e13.4/137793926 [IRS2].
The complex of igf1rb/igf1ra + ins indirectly activates kras group (kras, mrasa, rras2, rras, 137803869 [HRAS], zgc:55558).
si:ch73-335l21.1/si:ch211-284e13.4/137793926 [IRS2] activates pik3cb group (pik3cb, pik3cd, pik3r2, pik3r1, pik3r3b, 137778971 [PIK3CA_B_D], zgc:158659, 137795621 [PIK3CA_B_D], 137781899 [PIK3R1_2_3], 137793496 [PIK3R1_2_3], 137804844 [PIK3R1_2_3]).
pik3cb group activates Phosphatidylinositol-3,4,5-trisphosphate by phosphorylation.
Phosphatidylinositol-3,4,5-trisphosphate activates pdpk1b.
pdpk1b activates akt3a group (akt3a, akt1, akt2, akt3b, 137802248 [AKT]) by phosphorylation.
akt3a group inhibits the complex of tsc2 + tsc1b/tsc1a by phosphorylation.
The complex of tsc2 + tsc1b/tsc1a inhibits rheb/rhebl1.
rheb/rhebl1 activates the complex of rptor + deptor/si:dkeyp-97e7.9 + mtor + akt1s1 + mlst8.
The complex of rptor + deptor/si:dkeyp-97e7.9 + mtor + akt1s1 + mlst8 activates igbp1 and rps6kb1b/rps6kb1a/137799609 [RPS6KB].
The complex of rptor + deptor/si:dkeyp-97e7.9 + mtor + akt1s1 + mlst8 inhibits ulk1a/ulk1b/ulk2 and atg13 by phosphorylation.
rps6kb1b/rps6kb1a/137799609 [RPS6KB] indirectly inhibits si:ch73-335l21.1/si:ch211-284e13.4/137793926 [IRS2].
igbp1 activates ppp2cab/137791075 [PPP2C]/137804858 [PPP2C].
ppp2cab/137791075 [PPP2C]/137804858 [PPP2C] inhibits ulk1a/ulk1b/ulk2 by dephosphorylation.
ulk1a/ulk1b/ulk2 activates atg2b/atg2a, rb1cc1, atg13, becn1 and smcr8a/smcr8b by phosphorylation.
ulk1a/ulk1b/ulk2 activates atg14.
ulk1a/ulk1b/ulk2 binds atg101.
atg13 activates atg9a/atg9b, atg14 and vmp1/137803003 [VMP1].
atg13 binds rb1cc1 and atg101.
rb1cc1 activates atg16l1/atg16l2.
vmp1/137803003 [VMP1] activates becn1.
becn1 activates nrbf2b and pik3c3.
nrbf2b activates pik3c3.
pik3c3 activates 1-Phosphatidyl-D-myo-inositol by phosphorylation.
atg14 activates nrbf2b.
atg14 binds becn1.
atg2b/atg2a binds wipi1 group (wipi1, wipi2, wdr45, wdr45b, 137789463 [WIPI1_2]).
wipi1 group activates atg16l1/atg16l2.
kras group indirectly activates pdpk1b.
kras group activates raf1a.
raf1a activates map2k1/map2k2a by phosphorylation.
map2k1/map2k2a activates mapk1/mapk3 by phosphorylation.
mapk1/mapk3 activates the complex of tsc2 + tsc1b/tsc1a by phosphorylation.
ptenb/137779725 [PTEN] inhibits Phosphatidylinositol-3,4,5-trisphosphate by dephosphorylation.
deptor/si:dkeyp-97e7.9 inhibits mtor.
The complex of tbk1 + tank activates smcr8a/smcr8b by phosphorylation.
The complex of c9orf72 + wdr41 + smcr8a/smcr8b activates rab42a/rab39bb/137802442 [RAB39B].
rab42a/rab39bb/137802442 [RAB39B] binds GDP.
rab42a/rab39bb/137802442 [RAB39B] binds GTP.
rab42a/rab39bb/137802442 [RAB39B] activates sqstm1.
rab1ba/rab1aa/137779556 [RAB1A] activates c9orf72.
c9orf72 binds ulk1a/ulk1b/ulk2, atg13 and rb1cc1.
hif1aa/epas1a/hif1al indirectly activates ddit4/137780105 [DDIT4] and bnip4/zgc:73226.
bnip4/zgc:73226 inhibits rheb/rhebl1 and the complex of bcl2b + bcl2l1/137796402 [BCL2L1].
The complex of bcl2b + bcl2l1/137796402 [BCL2L1] inhibits becn1.
ddit4/137780105 [DDIT4] activates the complex of tsc2 + tsc1b/tsc1a.
prkcda/137795960 [PRKCD] activates mapk8a group (mapk8a, mapk10, mapk8b, mapk9, 137799381 [JNK]).
mapk8a group inhibits the complex of bcl2b + bcl2l1/137796402 [BCL2L1] by phosphorylation.
The complex of rraga + rragca/rragcb/rragd activates the complex of rptor + deptor/si:dkeyp-97e7.9 + mtor + akt1s1 + mlst8.
mlst8 binds mtor.
stk11 activates prkaa1/prkaa2 by phosphorylation.
prkaa1/prkaa2 activates the complex of tsc2 + tsc1b/tsc1a by phosphorylation.
prkaa1/prkaa2 inhibits rptor by phosphorylation.
rptor binds mtor.
137783605 [CAMKK2] activates prkaa1/prkaa2 by phosphorylation.
map3k7/137798596 [MAP3K7] activates prkaa1/prkaa2 by phosphorylation.
prkacaa group (prkacaa, prkacba, prkacab, prkacbb) inhibits prkaa1/prkaa2, ulk1a/ulk1b/ulk2, atg13 and gabarapl2 group (gabarapl2, map1lc3cl, map1lc3a, map1lc3c, map1lc3b, zgc:92606, 137786077 [GABARAP], 137792347 [GABARAP]) by phosphorylation.
prkacaa group activates akt1s1 by phosphorylation.
akt1s1 inhibits mtor and rptor.
itpr1b/137795955 [ITPR1] inhibits becn1.
traf6 activates ulk1a/ulk1b/ulk2 by ubiquitination.
tp53inp2b/si:ch211-260e23.9 activates vmp1/137803003 [VMP1] and gabarapl2 group.
stx17 activates atg14.
supt20h activates atg9a/atg9b.
sh3glb1a/137787317 [SH3GLB1] activates uvrag and atg9a/atg9b.
uvrag indirectly inhibits atg14.
uvrag activates rubcn and becn1.
rubcn indirectly inhibits pik3c3.
ern1/ern2 indirectly activates mapk8a group.
eif2ak3 activates eif2s1b by phosphorylation.
eif2ak4 activates eif2s1b by phosphorylation.
dapk2a group (dapk2a, dapk3, dapk2b, dapk1, si:dkey-240h12.4) activates becn1 by phosphorylation.
badb inhibits the complex of bcl2b + bcl2l1/137796402 [BCL2L1].
pik3r4 activates pik3c3.
mtmr4/mtmr3 inhibits 1-Phosphatidyl-1D-myo-inositol 3-phosphate by dephosphorylation.
1-Phosphatidyl-1D-myo-inositol 3-phosphate activates wipi1 group and zfyve1/137787870 [ZFYVE1]/si:ch211-11n16.2.
mtmr14/137795312 [MTMR14] inhibits 1-Phosphatidyl-1D-myo-inositol 3-phosphate by dephosphorylation.
atg7 activates atg12 and gabarapl2 group.
atg12 binds atg5.
atg10 activates atg12.
atg16l1/atg16l2 binds the complex of atg5 + atg12.
rab33ba/zgc:101559/137793195 [RAB33B] activates atg16l1/atg16l2.
The complex of atg12 + atg5 + atg16l1/atg16l2 activates atg3.
The complex of atg12 + atg5 + atg16l1/atg16l2 indirectly activates gabarapl2 group.
atg3 activates gabarapl2 group.
prkcq indirectly activates gabarapl2 group.
atg4c group (atg4c, atg4b, atg4da, 137786597 [ATG4]) activates gabarapl2 group.
137782598 [CFLAR] inhibits atg3.
Phosphatidylethanolamine binds gabarapl2 group.
gabarapl2 group binds sqstm1 group (sqstm1, nbr1a, nbr1b, optn, calcoco2, tax1bp1b, tax1bp1a, wdfy3).
sqstm1 group binds rps27a/ubb.
stx17 binds snap29.
snap29 binds vamp8/137779041 [VAMP8]/si:ch73-234b20.5.
ykt6 binds snap29.
snap29 binds stx7l.
gabarapl2 group binds epg5, plekhm1, vps11 group (vps11, vps16, vps18, vps33a, vps39, vps41) and birc6.
epg5 binds rab7a/si:dkey-13a21.4/137796771 [RAB7A].
vps11 group binds rab7a/si:dkey-13a21.4/137796771 [RAB7A].
plekhm1 binds rab7a/si:dkey-13a21.4/137796771 [RAB7A].

Genes:
pik3c3 (137791974): phosphatidylinositol 3-kinase [K00914; EC 2.7.1.137]
137778971: phosphatidylinositol-4,5-bisphosphate 3-kinase catalytic subunit alpha/beta/delta [K00922; EC 2.7.1.153]
pik3cb (137790599): phosphatidylinositol-4,5-bisphosphate 3-kinase catalytic subunit alpha/beta/delta [K00922; EC 2.7.1.153]
zgc:158659 (137791989): phosphatidylinositol-4,5-bisphosphate 3-kinase catalytic subunit alpha/beta/delta [K00922; EC 2.7.1.153]
137795621: phosphatidylinositol-4,5-bisphosphate 3-kinase catalytic subunit alpha/beta/delta [K00922; EC 2.7.1.153]
pik3cd (137800649): phosphatidylinositol-4,5-bisphosphate 3-kinase catalytic subunit alpha/beta/delta [K00922; EC 2.7.1.153]
137779725: phosphatidylinositol-3,4,5-trisphosphate 3-phosphatase and dual-specificity protein phosphatase PTEN [K01110; EC 3.1.3.16, 3.1.3.48, 3.1.3.67]
ptenb (137801846): phosphatidylinositol-3,4,5-trisphosphate 3-phosphatase and dual-specificity protein phosphatase PTEN [K01110; EC 3.1.3.16, 3.1.3.48, 3.1.3.67]
ctsba (137794633): cathepsin B [K01363; EC 3.4.22.1]
ctsla (137779231): cathepsin L [K01365; EC 3.4.22.15]
ctsl.1 (137787409): cathepsin L [K01365; EC 3.4.22.15]
cts12 (137795376): cathepsin L [K01365; EC 3.4.22.15]
badb (137792668): Bcl-2-antagonist of cell death [K02158]
bcl2b (137803345): apoptosis regulator Bcl-2 [K02161]
pik3r2 (137779115): phosphoinositide-3-kinase regulatory subunit alpha/beta/delta [K02649]
137781899: phosphoinositide-3-kinase regulatory subunit alpha/beta/delta [K02649]
pik3r1 (137784304): phosphoinositide-3-kinase regulatory subunit alpha/beta/delta [K02649]
pik3r3b (137793488): phosphoinositide-3-kinase regulatory subunit alpha/beta/delta [K02649]
137793496: phosphoinositide-3-kinase regulatory subunit alpha/beta/delta [K02649]
137804844: phosphoinositide-3-kinase regulatory subunit alpha/beta/delta [K02649]
137803869: GTPase HRas [K02833]
rps27a (137779653): ubiquitin-small subunit ribosomal protein S27Ae [K02977]
traf6 (137785725): TNF receptor-associated factor 6 [K03175; EC 2.3.2.27]
eif2s1b (137785552): translation initiation factor 2 subunit 1 [K03237]
prkacaa (137786467): protein kinase A [K04345; EC 2.7.11.11]
prkacba (137794428): protein kinase A [K04345; EC 2.7.11.11]
prkacab (137795203): protein kinase A [K04345; EC 2.7.11.11]
prkacbb (137804855): protein kinase A [K04345; EC 2.7.11.11]
raf1a (137800137): RAF proto-oncogene serine/threonine-protein kinase [K04366; EC 2.7.11.1]
map2k1 (137803676): mitogen-activated protein kinase kinase 1 [K04368; EC 2.7.12.2]
map2k2a (137794580): mitogen-activated protein kinase kinase 2 [K04369; EC 2.7.12.2]
mapk1 (137779062): mitogen-activated protein kinase 1/3 [K04371; EC 2.7.11.24]
mapk3 (137787155): mitogen-activated protein kinase 1/3 [K04371; EC 2.7.11.24]
137791075: serine/threonine-protein phosphatase 2A catalytic subunit [K04382; EC 3.1.3.16]
ppp2cab (137802552): serine/threonine-protein phosphatase 2A catalytic subunit [K04382; EC 3.1.3.16]
137804858: serine/threonine-protein phosphatase 2A catalytic subunit [K04382; EC 3.1.3.16]
map3k7 (137785414): mitogen-activated protein kinase kinase kinase 7 [K04427; EC 2.7.11.25]
137798596: mitogen-activated protein kinase kinase kinase 7 [K04427; EC 2.7.11.25]
mapk8a (137779550): mitogen-activated protein kinase 8/9/10 (c-Jun N-terminal kinase) [K04440; EC 2.7.11.24]
mapk10 (137783590): mitogen-activated protein kinase 8/9/10 (c-Jun N-terminal kinase) [K04440; EC 2.7.11.24]
mapk8b (137790018): mitogen-activated protein kinase 8/9/10 (c-Jun N-terminal kinase) [K04440; EC 2.7.11.24]
mapk9 (137791290): mitogen-activated protein kinase 8/9/10 (c-Jun N-terminal kinase) [K04440; EC 2.7.11.24]
137799381: mitogen-activated protein kinase 8/9/10 (c-Jun N-terminal kinase) [K04440; EC 2.7.11.24]
akt3a (137780200): RAC serine/threonine-protein kinase [K04456; EC 2.7.11.1]
akt1 (137787491): RAC serine/threonine-protein kinase [K04456; EC 2.7.11.1]
akt2 (137790257): RAC serine/threonine-protein kinase [K04456; EC 2.7.11.1]
akt3b (137798703): RAC serine/threonine-protein kinase [K04456; EC 2.7.11.1]
137802248: RAC serine/threonine-protein kinase [K04456; EC 2.7.11.1]
ins (137787968): insulin [K04526]
137796402: Bcl-2-like 1 (apoptosis regulator Bcl-X) [K04570]
bcl2l1 (137800432): Bcl-2-like 1 (apoptosis regulator Bcl-X) [K04570]
rps6kb1b (137790372): ribosomal protein S6 kinase beta [K04688; EC 2.7.11.1]
137799609: ribosomal protein S6 kinase beta [K04688; EC 2.7.11.1]
rps6kb1a (137802324): ribosomal protein S6 kinase beta [K04688; EC 2.7.11.1]
137782598: CASP8 and FADD-like apoptosis regulator [K04724]
137795955: inositol 1,4,5-triphosphate receptor type 1 [K04958]
itpr1b (137796896): inositol 1,4,5-triphosphate receptor type 1 [K04958]
igf1rb (137785445): insulin-like growth factor 1 receptor [K05087; EC 2.7.10.1]
igf1ra (137804342): insulin-like growth factor 1 receptor [K05087; EC 2.7.10.1]
tbk1 (137791567): TANK-binding kinase 1 [K05410; EC 2.7.11.10]
137795960: novel protein kinase C delta type [K06068; EC 2.7.11.13]
prkcda (137796348): novel protein kinase C delta type [K06068; EC 2.7.11.13]
pdpk1b (137789268): 3-phosphoinositide dependent protein kinase-1 [K06276; EC 2.7.11.1]
lamp1b (137783356): lysosomal-associated membrane protein 1/2 [K06528]
lamp1a (137787450): lysosomal-associated membrane protein 1/2 [K06528]
lamp2 (137794754): lysosomal-associated membrane protein 1/2 [K06528]
137793926: insulin receptor substrate 2-like isoform X1 [K07187]
prkaa1 (137783898): 5'-AMP-activated protein kinase, catalytic alpha subunit [K07198; EC 2.7.11.31]
prkaa2 (137795424): 5'-AMP-activated protein kinase, catalytic alpha subunit [K07198; EC 2.7.11.31]
mtor (137800008): serine/threonine-protein kinase mTOR [K07203; EC 2.7.11.1]
rptor (137793205): regulatory associated protein of mTOR [K07204]
tsc1b (137783768): tuberous sclerosis 1 [K07206]
tsc1a (137803355): tuberous sclerosis 1 [K07206]
tsc2 (137795068): tuberous sclerosis 2 [K07207]
rheb (137782352): Ras homolog enriched in brain [K07208]
rhebl1 (137796998): Ras homolog enriched in brain [K07208]
stk11 (137782168): serine/threonine-protein kinase 11 [K07298; EC 2.7.11.1]
137783605: calcium/calmodulin-dependent protein kinase kinase 2 [K07359; EC 2.7.11.17]
zgc:55558 (137786590): GTPase KRas [K07827]
kras (137803715): GTPase KRas [K07827]
rras2 (137798942): Ras-related protein R-Ras2 [K07830]
rras (137799046): Ras-related protein R-Ras2 [K07830]
mrasa (137782659): Ras-related protein M-Ras [K07831]
137779556: Ras-related protein Rab-1A [K07874]
rab1ba (137792005): Ras-related protein Rab-1A [K07874]
rab1aa (137798717): Ras-related protein Rab-1A [K07874]
si:dkey-13a21.4 (137796363): Ras-related protein Rab-7A [K07897; EC 3.6.5.2]
rab7a (137796769): Ras-related protein Rab-7A [K07897; EC 3.6.5.2]
137796771: Ras-related protein Rab-7A [K07897; EC 3.6.5.2]
zgc:101559 (137782792): Ras-related protein Rab-33B [K07920]
137793195: Ras-related protein Rab-33B [K07920]
rab33ba (137798739): Ras-related protein Rab-33B [K07920]
rab42a (137785183): Ras-related protein Rab-39B [K07925]
rab39bb (137792030): Ras-related protein Rab-39B [K07925]
137802442: Ras-related protein Rab-39B [K07925]
mlst8 (137789703): target of rapamycin complex subunit LST8 [K08266]
hif1aa (137787613): hypoxia-inducible factor 1 alpha [K08268]
epas1a (137789834): hypoxia-inducible factor 1 alpha [K08268]
hif1al (137790532): hypoxia-inducible factor 1 alpha [K08268]
ulk2 (137790454): serine/threonine-protein kinase ULK2 [K08269; EC 2.7.11.1]
137780105: DNA-damage-inducible transcript 4 [K08270]
ddit4 (137789595): DNA-damage-inducible transcript 4 [K08270]
atg13 (137794181): autophagy-related protein 13 [K08331]
pik3r4 (137781673): phosphoinositide-3-kinase, regulatory subunit 4 [K08333; EC 2.7.11.1]
becn1 (137789277): beclin [K08334]
atg12 (137781265): ubiquitin-like protein ATG12 [K08336]
atg7 (137796926): ubiquitin-like modifier-activating enzyme ATG7 [K08337]
atg5 (137780979): autophagy-related protein 5 [K08339]
zgc:92606 (137781492): GABA(A) receptor-associated protein [K08341]
137786077: GABA(A) receptor-associated protein [K08341]
137792347: GABA(A) receptor-associated protein [K08341]
gabarapl2 (137803899): GABA(A) receptor-associated protein [K08341]
137786597: cysteine protease ATG4 [K08342; EC 3.4.22.-]
atg4c (137793506): cysteine protease ATG4 [K08342; EC 3.4.22.-]
atg4b (137795641): cysteine protease ATG4 [K08342; EC 3.4.22.-]
atg4da (137799633): cysteine protease ATG4 [K08342; EC 3.4.22.-]
atg3 (137793925): ubiquitin-like-conjugating enzyme ATG3 [K08343]
stx7l (137786082): syntaxin 7 [K08488]
stx17 (137781300): syntaxin 17 [K08491]
snap29 (137805380): synaptosomal-associated protein 29 [K08509]
137779041: vesicle-associated membrane protein 8 [K08512]
vamp8 (137779226): vesicle-associated membrane protein 8 [K08512]
si:ch73-234b20.5 (137783488): vesicle-associated membrane protein 8 [K08512]
ykt6 (137805313): synaptobrevin homolog YKT6 [K08516]
ubb (137802802): ubiquitin B/C [K08770]
dapk2a (137788928): death-associated protein kinase [K08803; EC 2.7.11.1]
si:dkey-240h12.4 (137801716): death-associated protein kinase [K08803; EC 2.7.11.1]
dapk3 (137803735): death-associated protein kinase [K08803; EC 2.7.11.1]
dapk2b (137803972): death-associated protein kinase [K08803; EC 2.7.11.1]
dapk1 (137804984): death-associated protein kinase [K08803; EC 2.7.11.1]
ern1 (137786577): serine/threonine-protein kinase/endoribonuclease IRE1 [K08852; EC 2.7.11.1, 3.1.26.-]
ern2 (137793225): serine/threonine-protein kinase/endoribonuclease IRE1 [K08852; EC 2.7.11.1, 3.1.26.-]
eif2ak3 (137787754): eukaryotic translation initiation factor 2-alpha kinase 3 [K08860; EC 2.7.11.1]
map1lc3cl (137794511): microtubule-associated protein 1 light chain [K10435]
map1lc3a (137796202): microtubule-associated protein 1 light chain [K10435]
map1lc3c (137798666): microtubule-associated protein 1 light chain [K10435]
map1lc3b (137804243): microtubule-associated protein 1 light chain [K10435]
birc6 (137780026): baculoviral IAP repeat-containing protein 6 (apollon) [K10586; EC 2.3.2.23]
137787317: endophilin-B1 [K11248]
sh3glb1a (137789017): endophilin-B1 [K11248]
tank (137783077): TRAF family member-associated NF-kappa-B activator [K12650]
sqstm1 (137786369): sequestosome 1 [K14381]
bnip4 (137779573): BCL2/adenovirus E1B 19 kDa protein-interacting protein 3 [K15464]
zgc:73226 (137783454): BCL2/adenovirus E1B 19 kDa protein-interacting protein 3 [K15464]
si:ch73-335l21.1 (137792106): insulin receptor substrate 1 [K16172]
si:ch211-284e13.4 (137802499): insulin receptor substrate 1 [K16172]
akt1s1 (137786200): proline-rich AKT1 substrate 1 [K16184]
rraga (137802766): Ras-related GTP-binding protein A/B [K16185]
rragca (137781624): Ras-related GTP-binding protein C/D [K16186]
rragcb (137784456): Ras-related GTP-binding protein C/D [K16186]
rragd (137798606): Ras-related GTP-binding protein C/D [K16186]
eif2ak4 (137787684): eukaryotic translation initiation factor 2-alpha kinase 4 [K16196; EC 2.7.11.1]
rb1cc1 (137804532): RB1-inducible coiled-coil protein 1 [K17589]
zfyve1 (137785886): zinc finger FYVE domain-containing protein 1 [K17603]
137787870: zinc finger FYVE domain-containing protein 1 [K17603]
si:ch211-11n16.2 (137790957): zinc finger FYVE domain-containing protein 1 [K17603]
igbp1 (137796711): immunoglobulin-binding protein 1 [K17606]
atg10 (137803960): ubiquitin-like-conjugating enzyme ATG10 [K17888]
atg14 (137802944): beclin 1-associated autophagy-related key regulator [K17889]
atg16l1 (137790232): autophagy-related protein 16-1 [K17890]
atg2b (137788228): autophagy-related protein 2 [K17906]
atg2a (137792952): autophagy-related protein 2 [K17906]
atg9a (137787584): autophagy-related protein 9 [K17907]
atg9b (137804388): autophagy-related protein 9 [K17907]
wipi1 (137781879): autophagy-related protein 18 [K17908]
wipi2 (137786993): autophagy-related protein 18 [K17908]
137789463: autophagy-related protein 18 [K17908]
nbr1a (137789438): next to BRCA1 gene 1 protein [K17987]
nbr1b (137799032): next to BRCA1 gene 1 protein [K17987]
prkcq (137791328): novel protein kinase C theta type [K18052; EC 2.7.11.13]
mtmr4 (137802534): myotubularin-related protein 3/4 [K18082; EC 3.1.3.48, 3.1.3.64, 3.1.3.95]
mtmr3 (137805013): myotubularin-related protein 3/4 [K18082; EC 3.1.3.48, 3.1.3.64, 3.1.3.95]
137795312: myotubularin-related protein 14 [K18086; EC 3.1.3.64, 3.1.3.95]
mtmr14 (137796290): myotubularin-related protein 14 [K18086; EC 3.1.3.64, 3.1.3.95]
rubcn (137793450): run domain Beclin-1 interacting and cysteine-rich containing protein [K19330]
atg101 (137802804): autophagy-related protein 101 [K19730]
optn (137791851): optineurin [K19946]
vps11 (137802722): vacuolar protein sorting-associated protein 11 [K20179]
vps16 (137803540): vacuolar protein sorting-associated protein 16 [K20180]
vps18 (137785891): vacuolar protein sorting-associated protein 18 [K20181]
vps33a (137779235): vacuolar protein sorting-associated protein 33A [K20182]
vps39 (137788031): Vam6/Vps39-like protein vacuolar protein sorting-associated protein 39 [K20183]
vps41 (137788877): vacuolar protein sorting-associated protein 41 [K20184]
deptor (137781336): DEP domain-containing mTOR-interacting protein [K20402]
si:dkeyp-97e7.9 (137796823): DEP domain-containing mTOR-interacting protein [K20402]
atg16l2 (137791084): autophagy-related protein 16-2 [K20868]
supt20h (137802591): transcription factor SPT20 homolog [K21245]
nrbf2b (137789824): nuclear receptor-binding factor 2 [K21246]
si:ch211-260e23.9 (137785971): tumor protein p53-inducible nuclear protein 2 [K21247]
tp53inp2b (137801085): tumor protein p53-inducible nuclear protein 2 [K21247]
vmp1 (137791172): vacuole membrane protein 1 [K21248]
137803003: vacuole membrane protein 1 [K21248]
uvrag (137802914): UV radiation resistance-associated gene protein [K21249]
tax1bp1b (137780892): Tax1-binding protein 1 [K21347]
tax1bp1a (137784613): Tax1-binding protein 1 [K21347]
calcoco2 (137789840): calcium-binding and coiled-coil domain-containing protein 2 [K21348]
ulk1a (137779180): serine/threonine-protein kinase ULK1 [K21357; EC 2.7.11.1]
ulk1b (137783677): serine/threonine-protein kinase ULK1 [K21357; EC 2.7.11.1]
wdfy3 (137804981): WD repeat and FYVE domain-containing protein 3 [K22262]
wdr45 (137784300): WD repeat-containing protein 45 [K22991]
wdr45b (137789994): WD repeat-containing protein 45 [K22991]
plekhm1 (137790012): pleckstrin homology domain-containing family M member 1 [K23282]
c9orf72 (137787414): guanine nucleotide exchange protein C9orf72 [K23609]
wdr41 (137783469): WD repeat-containing protein 41 [K23610]
smcr8a (137786376): guanine nucleotide exchange protein SMCR8 [K23611]
smcr8b (137793359): guanine nucleotide exchange protein SMCR8 [K23611]
epg5 (137805305): ectopic P granules protein 5 [K23883]

This pathway is Autophagy - animal - Clinocottus analis (woolly sculpin).
KEGG pathway cana04140
Class: Cellular Processes > Transport and catabolism

Autophagy (or macroautophagy) is a cellular catabolic pathway involving in protein degradation, organelle turnover, and non-selective breakdown of cytoplasmic components, which is evolutionarily conserved among eukaryotes and exquisitely regulated. This progress initiates with production of the autophagosome, a double-membrane intracellular structure of reticular origin that engulfs cytoplasmic contents and ultimately fuses with lysosomes for cargo degradation. Autophagy is regulated in response to extra- or intracellular stress and signals such as starvation, growth factor deprivation and ER stress. Constitutive level of autophagy plays an important role in cellular homeostasis and maintains quality control of essential cellular components.
